# Cell cycle organisation > mitosis and meiosis > metaphase to anaphase transition > Anaphase-Promoting Complex/Cyclosome (APC/C)-dependent ubiquitination > APC/C E3 ubiquitin protein ligase complex > catalytic core subcomplex > scaffold component APC2

Organism: Avicennia marina
Source: MapMan bin assignment (PLAZA 5.0)

Genes assigned to this bin (1):
- MSTRG.717

Identifier: 13.3.3.1.1.3.1
Parent bin: Cell cycle organisation > mitosis and meiosis > metaphase to anaphase transition > Anaphase-Promoting Complex/Cyclosome (APC/C)-dependent ubiquitination > APC/C E3 ubiquitin protein ligase complex > catalytic core subcomplex
